Starch and sucrose metabolism in Gordonia rhizosphera NBRC 16068
Subsystem of EMBL GEMs Gordonia rhizosphera NBRC 16068, a genome-scale metabolic model of Gordonia rhizosphera NBRC 16068. It holds 3 reactions and 3 genes.
The model file names no subsystems; reactions are grouped by the subsystem or pathway that their identifiers have in BiGG, VMH, KEGG or MetaCyc, so a group may be only a fragment of its pathway.

- H2O + Cellobiose => 2 D-Glucose in the cytosol. Beta-glucosidase (EC 3.2.1.74), encoded by WP_006329923.1.
- H2O + Maltose => 2 D-Glucose in the cytosol. Alpha glucosidase (EC 3.2.1.20), encoded by WP_006334391.1.
- Maltose + Phosphate => D-Glucose + Beta D Glucose 1 phosphate in the cytosol. Maltose phosphorylase (EC 2.4.1.8), encoded by WP_006335240.1.